A KEGG organism pathway
Organism: Croceicoccus marinus (Prokaryotes > Bacteria > Alphaproteobacteria > Croceicoccus)
Projected from a reference pathway through KEGG orthologs, so not all of it need apply to this organism.

[Reactions]
3-Hydroxy-9,10-secoandrosta-1,3,5(10)-triene-9,17-dione => 3,4-Dihydroxy-9,10-secoandrosta-1,3,5(10)-triene-9,17-dione. 3-Hydroxy-9,10-secoandrosta-1,3,5(10)-triene-9,17-dione + Reduced FMN + Oxygen <=> 3,4-Dihydroxy-9,10-secoandrosta-1,3,5(10)-triene-9,17-dione + FMN + H2O (R09819, EC 1.14.14.12). Catalysed by 3-hydroxy-9,10-secoandrosta-1,3,5(10)-triene-9,17-dione monooxygenase reductase component: A9D14_10665, A9D14_15065.
3-[(3aS,4S,5R,7aS)-5-Hydroxy-7a-methyl-1-oxooctahydro-1H-inden-4-yl]-3-oxopropanoyl-CoA => Acetyl-CoA + (3aS,4S,5R,7aS)-5-Hydroxy-7a-methyl-1-oxooctahydro-1H-indene-4-carboxyl-CoA. 3-[(3aS,4S,5R,7aS)-5-Hydroxy-7a-methyl-1-oxooctahydro-1H-inden-4-yl]-3-oxopropanoyl-CoA + CoA <=> (3aS,4S,5R,7aS)-5-Hydroxy-7a-methyl-1-oxooctahydro-1H-indene-4-carboxyl-CoA + Acetyl-CoA (R13479, EC 2.3.1.16). Catalysed by acetyl-CoA acyltransferase: A9D14_09945, A9D14_16220.
9-Carboxy-6-methyl-3,7-dioxononanoyl-CoA => Acetyl-CoA + 7-Carboxy-4-methyl-5-oxoheptanoyl-CoA. 9-Carboxy-6-methyl-3,7-dioxononanoyl-CoA + CoA <=> 7-Carboxy-4-methyl-5-oxoheptanoyl-CoA + Acetyl-CoA (R13483, EC 2.3.1.16). Catalysed by acetyl-CoA acyltransferase: A9D14_09945, A9D14_16220.
(25R)-3-Oxocholest-4-en-26-oyl-CoA <=> (25S)-3-Oxocholest-4-en-26-oyl-CoA (R13462, EC 5.1.99.4). Catalysed by alpha-methylacyl-CoA racemase: A9D14_15025.
Testosterone => Androstenedione. Testosterone + NAD+ <=> Androstenedione + NADH + H+ (R01836, EC 1.1.1.51). Catalysed by 3(or 17)beta-hydroxysteroid dehydrogenase: A9D14_16350, A9D14_16785.
Testosterone => Androstenedione. Testosterone + NADP+ <=> Androstenedione + NADPH + H+ (R01838, EC 1.1.1.51). Catalysed by 3(or 17)beta-hydroxysteroid dehydrogenase: A9D14_16350, A9D14_16785.
Epiandrosterone => 5alpha-Androstane-3,17-dione. Epiandrosterone + NAD+ <=> 5alpha-Androstane-3,17-dione + NADH + H+ (R09956, EC 1.1.1.51). Catalysed by 3(or 17)beta-hydroxysteroid dehydrogenase: A9D14_16350, A9D14_16785.
Dehydroepiandrosterone => 5-Androstene-3,17-dione. Dehydroepiandrosterone + NAD+ <=> 5-Androstene-3,17-dione + NADH + H+ (R09957, EC 1.1.1.51). Catalysed by 3(or 17)beta-hydroxysteroid dehydrogenase: A9D14_16350, A9D14_16785.
3,24-Dioxocholest-4-en-26-oyl-CoA => Propanoyl-CoA + 3-Oxochol-4-en-24-oyl-CoA. 3,24-Dioxocholest-4-en-26-oyl-CoA + CoA <=> 3-Oxochol-4-en-24-oyl-CoA + Propanoyl-CoA (R13467, EC 2.3.1.16). Catalysed by acetyl-CoA acyltransferase: A9D14_09945, A9D14_16220.
3,22-Dioxochol-4-en-24-oyl-CoA => Acetyl-CoA + 3-Oxopregnene-20-carboxyl-CoA. 3,22-Dioxochol-4-en-24-oyl-CoA + CoA <=> 3-Oxopregnene-20-carboxyl-CoA + Acetyl-CoA (R13471, EC 2.3.1.16). Catalysed by acetyl-CoA acyltransferase: A9D14_09945, A9D14_16220.

This pathway is Steroid degradation - Croceicoccus marinus.
KEGG pathway cman00984
Class: Metabolism > Xenobiotics biodegradation and metabolism
